Organism: Imperialibacter roseus P4T, genome GCF_032999765.1 (Bacteroidota); 7 of 10 orthologous groups of one pathway present.

- ThrA, Homoserine dehydrogenase (COG0460; EC 1.1.1.3): RT717_RS22820 (WP_317488659.1, 830 aa)
- MetC, Cystathionine gamma-synthase (COG0626; EC 2.5.1.48): RT717_RS00365 (WP_317489761.1, 386 aa), RT717_RS02345 (WP_317490139.1, 391 aa), RT717_RS16850 (WP_317487553.1, 379 aa), RT717_RS18645 (WP_317487897.1, 393 aa)
- MET2, Homoserine O-acetyltransferase (COG2021; EC 2.3.1.31): RT717_RS25000 (WP_317489063.1, 367 aa)
- MET17, O-acetylhomoserine sulfhydrylase (COG2873; EC 2.5.1.49): RT717_RS25005 (WP_317489064.1, 435 aa)
- MetH1, Methionine synthase I (cobalamin-dependent), methyltransferase domain (COG0646; EC 2.1.1.13): RT717_RS03550 (WP_317490361.1, 336 aa)
- MetH2, Methionine synthase I, cobalamin-binding domain (COG1410; EC 2.1.1.13): RT717_RS03555 (WP_317490362.1, 908 aa)
- MetK, S-adenosylmethionine synthetase (COG0192; EC 2.5.1.6): RT717_RS25550 (WP_317489168.1, 416 aa)
Not found in this genome: MetA (COG1897), MetE (COG0620), MetK2 (COG1812)

Pathway or system: Methionine biosynthesis.
